PpGpp biosynthesis in Streptomyces bungoensis

Class: Purine metabolism. Proteins placed by automatic annotation (unreviewed entries).

Sub-pathway: ppGpp from GTP
Step 1 of 2: GTP diphosphokinase (EC 2.7.6.5). Genes: AQJ66_14650 (A0A124I3U8)
  GTP + ATP = guanosine 3'-diphosphate 5'-triphosphate + AMP [RHEA:22088]
